Coenzyme A biosynthesis in Tahibacter aquaticus

Class: Cofactor biosynthesis. Proteins placed by automatic annotation (unreviewed entries).

Sub-pathway: CoA from (R)-pantothenate
Step 1 of 5: pantothenate kinase (EC 2.7.1.33). Genes: coaX (DFR29_101412, A0A4R6ZA32)
  (R)-pantothenate + ATP = (R)-4'-phosphopantothenate + ADP + H(+) [RHEA:16373]
Step 3 of 5: phosphopantothenoylcysteine decarboxylase (EC 4.1.1.36); phosphopantothenate--cysteine ligase (CTP) (EC 6.3.2.5). Genes: coaBC (DFR29_1023, A0A4R6Z6L9)
  N-[(R)-4-phosphopantothenoyl]-L-cysteine + H(+) = (R)-4'-phosphopantetheine + CO2 [RHEA:16793]
  (R)-4'-phosphopantothenate + L-cysteine + CTP = N-[(R)-4-phosphopantothenoyl]-L-cysteine + CMP + diphosphate + H(+) [RHEA:19397]
Step 4 of 5: pantetheine-phosphate adenylyltransferase (EC 2.7.7.3). Genes: coaD (DFR29_113158, A0A4R6YR17)
  (R)-4'-phosphopantetheine + ATP + H(+) = 3'-dephospho-CoA + diphosphate [RHEA:19801]
Step 5 of 5: dephospho-CoA kinase (EC 2.7.1.24). Genes: coaE (DFR29_101339, A0A4V3DNK4)
  3'-dephospho-CoA + ATP = ADP + CoA + H(+) [RHEA:18245]
